# Alanine, aspartate and glutamate metabolism - Thermococcus barophilus
KEGG pathway tba00250
Organism: Thermococcus barophilus (Prokaryotes > Archaea > Methanobacteriota > Thermococcus)
Projected from a reference pathway through KEGG orthologs, so not all of it need apply to this organism.
Only part of this genome's gene assignments is listed here.
Class: Metabolism > Amino acid metabolism

## Reactions
* 4-Aminobutanoate <=> Succinate semialdehyde. 4-Aminobutanoate + 2-Oxoglutarate <=> Succinate semialdehyde + L-Glutamate (R01648, EC 2.6.1.19). Catalysed by 4-aminobutyrate aminotransferase: TERMP_01278, TERMP_01538, TERMP_01718.
* L-Glutamate <=> Ammonia + 2-Oxoglutarate. L-Glutamate + NAD+ + H2O <=> 2-Oxoglutarate + Ammonia + NADH + H+ (R00243, EC 1.4.1.3). Catalysed by glutamate dehydrogenase (NAD(P)+): TERMP_02166.
* L-Glutamate <=> Ammonia + 2-Oxoglutarate. L-Glutamate + NADP+ + H2O <=> 2-Oxoglutarate + Ammonia + NADPH + H+ (R00248, EC 1.4.1.13, 1.4.1.3). Catalysed by glutamate dehydrogenase (NAD(P)+): TERMP_02166; glutamate synthase (NADPH) small chain: TERMP_00541, TERMP_01523.
* L-Glutamine + 2-Oxoglutarate => L-Glutamate. 2 L-Glutamate + NADP+ <=> L-Glutamine + 2-Oxoglutarate + NADPH + H+ (R00114, EC 1.4.1.13). Catalysed by glutamate synthase (NADPH) small chain: TERMP_00541, TERMP_01523.
* L-Glutamate => L-Glutamine. ATP + L-Glutamate + Ammonia <=> ADP + Orthophosphate + L-Glutamine (R00253, EC 6.3.1.2). Catalysed by glutamine synthetase: TERMP_01679.
* L-Glutamine => Ammonia + L-Glutamate. L-Glutamine + H2O <=> L-Glutamate + Ammonia (R00256, EC 3.5.1.2). Catalysed by phosphoribosylformylglycinamidine synthase subunit PurQ / glutaminase: TERMP_02043.
* L-Glutamine => D-Glucosamine 6-phosphate. L-Glutamine + D-Fructose 6-phosphate <=> L-Glutamate + D-Glucosamine 6-phosphate (R00768, EC 2.6.1.16). Catalysed by glutamine---fructose-6-phosphate transaminase (isomerizing): TERMP_00666.
* L-Glutamine => 5-Phosphoribosylamine. 5-Phosphoribosylamine + Diphosphate + L-Glutamate <=> L-Glutamine + 5-Phospho-alpha-D-ribose 1-diphosphate + H2O (R01072, EC 2.4.2.14). Catalysed by amidophosphoribosyltransferase: TERMP_02033.
* L-Alanine <=> Pyruvate. L-Alanine + 2-Oxoglutarate <=> Pyruvate + L-Glutamate (R00258, EC 2.6.1.2). Catalysed by alanine-synthesizing transaminase: TERMP_00273.
* L-Aspartate <=> Oxaloacetate. L-Aspartate + 2-Oxoglutarate <=> Oxaloacetate + L-Glutamate (R00355, EC 2.6.1.1). Catalysed by aspartate aminotransferase: TERMP_00428, TERMP_01282.
* L-Asparagine => L-Aspartate. L-Asparagine + H2O <=> L-Aspartate + Ammonia (R00485, EC 3.5.1.1). Catalysed by L-asparaginase / beta-aspartyl-peptidase: TERMP_00945.
* L-Aspartate <=> D-Aspartate (R00491, EC 5.1.1.13). Catalysed by aspartate racemase: TERMP_00328, TERMP_00458.
* L-Aspartate <=> L-Asparagine. ATP + L-Aspartate + L-Glutamine + H2O <=> AMP + Diphosphate + L-Asparagine + L-Glutamate (R00578, EC 6.3.5.4). Catalysed by asparagine synthase (glutamine-hydrolysing): TERMP_01066.
* L-Aspartate => N6-(1,2-Dicarboxyethyl)-AMP. GTP + IMP + L-Aspartate <=> GDP + Orthophosphate + N6-(1,2-Dicarboxyethyl)-AMP (R01135, EC 6.3.4.4). Catalysed by adenylosuccinate synthase: TERMP_01084.
* N6-(1,2-Dicarboxyethyl)-AMP => Fumarate. N6-(1,2-Dicarboxyethyl)-AMP <=> Fumarate + AMP (R01083, EC 4.3.2.2). Catalysed by adenylosuccinate lyase: TERMP_01002.
* L-Aspartate => N-Carbamoyl-L-aspartate. Carbamoyl phosphate + L-Aspartate <=> Orthophosphate + N-Carbamoyl-L-aspartate (R01397, EC 2.1.3.2). Catalysed by aspartate carbamoyltransferase catalytic subunit: TERMP_01434.
